# Ether lipid metabolism - Candida dubliniensis
KEGG pathway cdu00565
Organism: Candida dubliniensis (Eukaryotes > Fungi > Ascomycetes > Pichiomycetes)
Projected from a reference pathway through KEGG orthologs, so not all of it need apply to this organism.
Class: Metabolism > Lipid metabolism

Reactions:
* O-1-Alk-1-enyl-2-acyl-sn-glycero-3-phosphoethanolamine => 1-(1-Alkenyl)-sn-glycero-3-phosphoethanolamine. O-1-Alk-1-enyl-2-acyl-sn-glycero-3-phosphoethanolamine + H2O <=> 1-(1-Alkenyl)-sn-glycero-3-phosphoethanolamine + Carboxylate (R07379, EC 3.1.1.4). Catalysed by TAG lipase / steryl ester hydrolase / phospholipase A2 / LPA acyltransferase: CD36_80370.
* O-1-Alk-1-enyl-2-acyl-sn-glycero-3-phosphoethanolamine <=> 1-Alkenyl-2-acylglycerol. O-1-Alk-1-enyl-2-acyl-sn-glycero-3-phosphoethanolamine + CMP <=> 1-Alkenyl-2-acylglycerol + CDP-ethanolamine (R07384, EC 2.7.8.1). Catalysed by ethanolaminephosphotransferase: CD36_72380.
* O-1-Alk-1-enyl-2-acyl-sn-glycero-3-phosphoethanolamine => 2-Acyl-1-(1-alkenyl)-sn-glycero-3-phosphate. O-1-Alk-1-enyl-2-acyl-sn-glycero-3-phosphoethanolamine + H2O <=> 2-Acyl-1-(1-alkenyl)-sn-glycero-3-phosphate + Ethanolamine (R07385, EC 3.1.4.4). Catalysed by phospholipase D1/2: CD36_10880.
* 2-Acetyl-1-alkyl-sn-glycero-3-phosphocholine => 1-Organyl-2-lyso-sn-glycero-3-phosphocholine. 2-Acetyl-1-alkyl-sn-glycero-3-phosphocholine + H2O <=> 1-Organyl-2-lyso-sn-glycero-3-phosphocholine + Acetate (R04452, EC 3.1.1.47). Catalysed by platelet-activating factor acetylhydrolase IB subunit alpha: CD36_80490.
* 1-Organyl-2-lyso-sn-glycero-3-phosphocholine => 2-Acetyl-1-alkyl-sn-glycero-3-phosphocholine. Acetyl-CoA + 1-Organyl-2-lyso-sn-glycero-3-phosphocholine <=> CoA + 2-Acetyl-1-alkyl-sn-glycero-3-phosphocholine (R03437, EC 2.3.1.67). Catalysed by lysophospholipid acyltransferase: CD36_21750.
* 1-Radyl-2-acyl-sn-glycero-3-phosphocholine => 1-Organyl-2-lyso-sn-glycero-3-phosphocholine. 1-Radyl-2-acyl-sn-glycero-3-phosphocholine + H2O <=> 1-Organyl-2-lyso-sn-glycero-3-phosphocholine + Carboxylate (R07387, EC 3.1.1.4). Catalysed by TAG lipase / steryl ester hydrolase / phospholipase A2 / LPA acyltransferase: CD36_80370.
* 1-Alkyl-2-acylglycerol => 1-Alkyl-2-acylglycerophosphoethanolamine. CDP-ethanolamine + 1-Alkyl-2-acylglycerol <=> CMP + 1-Alkyl-2-acylglycerophosphoethanolamine (R06364, EC 2.7.8.1). Catalysed by ethanolaminephosphotransferase: CD36_72380.
* O-Alkylglycerone phosphate => 1-Alkyl-sn-glycero-3-phosphate. 1-Alkyl-sn-glycero-3-phosphate + NADP+ <=> O-Alkylglycerone phosphate + NADPH + H+ (R04360, EC 1.1.1.101). Catalysed by 1-acylglycerone phosphate reductase: CD36_80820, CD36_63750, CD36_84290.
